Protein modification > phosphorylation > TKL kinase superfamily > RLCK-XIII kinase
Arabidopsis thaliana, MapMan bin assignment (Mercator4 X4, Ensembl Plants 39)

Identifier: 18.8.1.43
Parent bin: Protein modification > phosphorylation > TKL kinase superfamily

Genes assigned to this bin (2):
- AT1G33260 (Protein kinase superfamily protein)
- AT4G10390 (Protein kinase superfamily protein)
